Propanoate degradation in Marinobacter lipolyticus SM19

Class: Organic acid metabolism. Proteins placed by automatic annotation (unreviewed entries).

Member: aconitate hydratase (EC 4.2.1.3); 2-methylisocitrate dehydratase (EC 4.2.1.99). Genes: MARLIPOL_00195 (R8B687)
  citrate = D-threo-isocitrate [RHEA:10336]
  (2S,3R)-3-hydroxybutane-1,2,3-tricarboxylate = 2-methyl-cis-aconitate + H2O [RHEA:17941]
Member: methylisocitrate lyase (EC 4.1.3.30). Genes: prpB (MARLIPOL_08434, R8B2E9)
  (2S,3R)-3-hydroxybutane-1,2,3-tricarboxylate = pyruvate + succinate [RHEA:16809]
Member: 2-methylcitrate dehydratase (EC 4.2.1.79). Genes: prpD (MARLIPOL_08414, R8B2E8)
  (2S,3S)-2-methylcitrate = 2-methyl-cis-aconitate + H2O [RHEA:17725]
